# Bacillus subtilis PR10

Carbohydrate-active enzymes of this genome, by CAZy family (locus or protein name [GenBank protein]).
Taxonomy ID: 1423
Lineage: cellular organisms; Bacteria; Bacillati; Bacillota; Bacilli; Caryophanales; Bacillaceae; Bacillus; group; Bacillus subtilis
Glycoside Hydrolases (GH) in 51 proteins; GlycosylTransferases (GT) in 46 proteins; Polysaccharide Lyases (PL) in 6 proteins; Carbohydrate Esterases (CE) in 11 proteins; Carbohydrate-Binding Modules (CBM) in 25 proteins

GH1 (4): FC605_20195 [QCU17020.1]; FC605_20590 [QCU17097.1]; FC605_01970 (BglC) [QCU13697.1]; FC605_03230 [QCU13915.1]
GH3 (1): FC605_01065 (NagZ) [QCU13537.1]
GH4 (4): FC605_04445 [QCU14136.1]; FC605_19860 [QCU16958.1]; FC605_15265 [QCU16132.1]; FC605_03935 [QCU14038.1]
GH5+CBM3 (1): FC605_09780 [QCU15120.1]
GH11 (1): FC605_10185 [QCU15193.1]
GH13 (4): FC605_15910 [QCU16229.1]; FC605_17610 [QCU16544.1]; FC605_04265 (TreC) [QCU14101.1]; FC605_01660 [QCU13641.1]
GH13+CBM26 (1): FC605_01765 (AmyE) [QCU13660.1]
GH16 (1): FC605_20105 (BglS) [QCU17004.1]
GH18 (2): FC605_17340 [QCU16496.1]; FC605_07520 [QCU14693.1]
GH23 (2): FC605_06270 [QCU17240.1]; FC605_10420 [QCU15231.1]
GH26 (3): FC605_13065 [QCU15728.1]; FC605_13225 [QCU15753.1]; FC605_03250 [QCU13919.1]
GH30 (1): FC605_09790 [QCU15122.1]
GH32 (2): FC605_19565 [QCU16904.1]; FC605_17555 [QCU16536.1]
GH32+CBM66 (1): FC605_13565 [QCU15809.1]
GH42 (2): FC605_17395 [QCU16507.1]; FC605_03910 [QCU14033.1]
GH43 (2): FC605_14520 [QCU15992.1]; FC605_20230 [QCU17027.1]
GH43+CBM6 (1): FC605_09795 (XynD) [QCU15123.1]
GH43+CBM91 (1): FC605_09470 [QCU15063.1]
GH46 (1): FC605_13485 [QCU15793.1]
GH51 (2): FC605_14360 [QCU15961.1]; FC605_14475 [QCU15983.1]
GH53 (1): FC605_17390 [QCU16506.1]
GH65 (1): FC605_17615 [QCU17328.1]
GH68 (1): FC605_17550 [QCU16535.1]
GH73 (2): FC605_15805 [QCU16211.1]; FC605_18335 [QCU16680.1]
GH105 (2): FC605_15180 [QCU16117.1]; FC605_03870 [QCU14027.1]
GH126 (1): FC605_02420 [QCU13782.1]
GH171 (1): FC605_01060 [QCU13536.1]
GT1 (3): FC605_10575 [QCU15260.1]; FC605_06665 [QCU14528.1]; FC605_03170 [QCU13904.1]
GT2 (16): FC605_17475 [QCU16522.1]; FC605_17490 [QCU16525.1]; FC605_17465 [QCU16520.1]; FC605_19495 [QCU16890.1]; FC605_09420 [QCU15056.1]; FC605_07305 [QCU14650.1]; FC605_10780 [QCU15300.1]; FC605_04630 [QCU14172.1]; FC605_07040 [QCU14602.1]; FC605_19535 [QCU16898.1]; FC605_18275 [QCU16670.1]; FC605_18270 [QCU16669.1]; FC605_09425 [QCU17260.1]; FC605_18195 [QCU16656.1]; FC605_02435 [QCU13784.1]; FC605_04030 [QCU14056.1]
GT4 (9): FC605_18310 [QCU16675.1]; FC605_18190 (fragment) [QCU17332.1]; FC605_12605 [QCU15637.1]; FC605_15580 [QCU16192.1]; FC605_17485 [QCU16524.1]; FC605_18215 [QCU16660.1]; FC605_17495 [QCU16526.1]; FC605_15565 [QCU16189.1]; FC605_11230 (BshA) [QCU15383.1]
GT5 (1): FC605_15600 (GlgA) [QCU16196.1]
GT8 (1): FC605_19765 [QCU16940.1]
GT26 (1): FC605_18320 [QCU16677.1]
GT28 (3): FC605_08255 (MurG) [QCU14832.1]; FC605_07285 [QCU14646.1]; FC605_10930 [QCU15329.1]
GT35 (1): FC605_15595 [QCU16195.1]
GT51 (4): FC605_11160 [QCU15370.1]; FC605_05510 [QCU14315.1]; FC605_16025 [QCU16251.1]; FC605_19285 [QCU16851.1]
GT119 (3): FC605_19605 [QCU16912.1]; FC605_08250 (SpovE) [QCU14831.1]; FC605_08065 [QCU14795.1]
GT122 (1): FC605_17480 [QCU16523.1]
GTnc (3): FC605_19465 [QCU16884.1]; FC605_04025 [QCU14055.1]; FC605_04035 [QCU14057.1]
PL1 (1): FC605_04145 [QCU14078.1]
PL3 (1): FC605_17825 [QCU16584.1]
PL9 (1): FC605_18725 [QCU16751.1]
PL11 (2): FC605_03895 [QCU17223.1]; FC605_03900 [QCU14031.1]
PL26 (1): FC605_03915 [QCU14034.1]
CE4 (5): FC605_06605 [QCU14516.1]; FC605_05270 [QCU14272.1]; FC605_09000 [QCU14978.1]; FC605_04345 (PdaA) [QCU14117.1]; FC605_00940 (PdaB) [QCU13529.1]
CE7 (1): FC605_01835 [QCU13673.1]
CE9 (1): FC605_17855 (NagA) [QCU16590.1]
CE12 (3): FC605_20135 [QCU17010.1]; FC605_03905 [QCU14032.1]; FC605_03880 [QCU14028.1]
CE14 (1): FC605_11235 (Bshb1) [QCU15384.1]
CBM34+GH13 (1): FC605_17640 [QCU16549.1]
CBM48+GH13 (1): FC605_15615 (GlgB) [QCU16199.1]
CBM50 (9): FC605_07515 [QCU14692.1]; FC605_14005 (SafA) [QCU15892.1]; FC605_06995 [QCU14593.1]; FC605_06930 [QCU14581.1]; FC605_06790 [QCU14553.1]; FC605_11510 [QCU15438.1]; FC605_14150 [QCU15921.1]; FC605_07510 [QCU14691.1]; FC605_07660 [QCU17252.1]
CBM50+CBM50 (1): FC605_10460 [QCU15238.1]
CBM50+CBM50+CBM50 (1): FC605_05155 [QCU14251.1]
CBM50+CBM50+CBM50+CBM50 (1): FC605_10570 [QCU15259.1]
CBM50+CBM50+CBM50+CBM50+CBM50 (1): FC605_05130 [QCU14247.1]
CBM50+CBM50+GH18 (2): FC605_03165 [QCU13903.1]; FC605_00110 [QCU13390.1]
CBM63 (1): FC605_10055 [QCU15170.1]
CBM68+CBM48+GH13 (1): FC605_15090 (PulA) [QCU16100.1]